AGORA2 Lactobacillus crispatus FB077 07: Vitamin A metabolism
Organism: Lactobacillus crispatus FB077 07
4 reactions and 6 genes.
Reactions are grouped by the subsystem they have in other AGORA2 strains.

1. Retinol Dehydrogenase (All-Trans) (RDH1), EC 1.1.1.1, 1.1.1.105
   NAD+ + All-trans-Retinol <=> H+ + NADH + All-trans-Retinal  (cytoplasm)
   Genes: HMPREF9249_RS04510 or HMPREF9249_RS06855 or HMPREF9249_RS06860
   Rhea 21287; KEGG R02124; MetaNetX MNXR103439

2. Retinol Isomerase (11-Cis) (RETI1), EC 5.2.1.7
   All-trans-Retinol <=> 11-cis-retinol  (cytoplasm)
   Genes: tpiA
   MetaNetX MNXR104002

3. Long-Chain-Alcohol O-Fatty-Acyltransferase (HMR_6671), EC 2.3.1.75, 2.3.1.76, 2.3.1.135
   Palmitoyl-CoA (n-C16:0CoA) + 11-cis-retinol <=> 11-Cis-Retinyl-Palmitate + CoA  (cytoplasm)
   Genes: WP_005718704.1 or HMPREF9249_RS05620
   KEGG R08381

4. Acyl-CoA:retinol O-acyltransferase (RTNLAT)
   Acyl coenzyme A + All-trans-Retinol <=> Retinyl Ester + CoA + H+  (cytoplasm)
   Genes: WP_005718704.1 or HMPREF9249_RS05620